Sulfur metabolism - Hydrogenibacillus sp. N12
KEGG pathway hyi00920
Organism: Hydrogenibacillus sp. N12 (Prokaryotes > Bacteria > Bacilli > Hydrogenibacillus)
The steps and any description are KEGG's general ones. This genome's genes are matched to them by orthology.
Class: Metabolism > Energy metabolism

Sulfur is an essential element for life and the metabolism of organic sulfur compounds plays an important role in the global sulfur cycle. Sulfur occurs in various oxidation states ranging from +6 in sulfate to -2 in sulfide (H2S). Sulfate reduction can occur in both an energy consuming assimilatory pathway and an energy producing dissimilatory pathway. The assimilatory pathway, which is found in a wide range of organisms, produces reduced sulfur compounds for the biosynthesis of S-containing amino acids and does not lead to direct excretion of sulfide. In the dissimilatory pathway, which is restricted to obligatory anaerobic bacterial and archaeal lineages, sulfate (or sulfur) is the terminal electron acceptor of the respiratory chain producing large quantities of inorganic sulfide. Both pathways start from the activation of sulfate by reaction with ATP to form adenylyl sulfate (APS). In the assimilatory pathway APS is converted to 3'-phosphoadenylyl sulfate (PAPS) and then reduced to sulfite, and sulfite is further reduced to sulfide by the assimilatory sulfite reductase. In the dissimilatory pathway APS is directly reduced to sulfite, and sulfite is further reduced to sulfide by the dissimilatory sulfite reductase. The capacity for oxidation of sulfur is quite widespread among bacteria and archaea, comprising phototrophs and chemolithoautotrophs. The SOX (sulfur-oxidation) system is a well-known sulfur oxidation pathway and is found in both photosynthetic and non-photosynthetic sulfur-oxidizing bacteria. Green sulfur bacteria and purple sulfur bacteria carry out anoxygenic photosynthesis with reduced sulfur compounds such as sulfide and elemental sulfur, as well as thiosulfate (in some species with the SOX system), as the electron donor for photoautotrophic growth. In some chemolithoautotrophic sulfur oxidizers (such as Thiobacillus denitrificans), it has been suggested that dissimilatory sulfur reduction enzymes operate in the reverse direction, forming a sulfur oxidation pathway from sulfite to APS and then to sulfate.

Cysteine biosynthesis, serine => cysteine (module M00021, complete in this genome):
(1) L-Serine => O-Acetyl-L-serine. L-Serine + Acetyl-CoA <=> O-Acetyl-L-serine + CoA (R00586, EC 2.3.1.30). Catalysed by serine O-acetyltransferase: cysE (K2M58_00515).
(2) O-Acetyl-L-serine + Hydrogen sulfide => L-Cysteine. O-Acetyl-L-serine + Hydrogen sulfide <=> L-Cysteine + Acetate (R00897, EC 2.5.1.47). Catalysed by cysteine synthase: cysK (K2M58_04045).

Assimilatory sulfate reduction, sulfate => H2S (module M00176, partly present):
(1) Sulfate <=> Adenylyl sulfate. ATP + Sulfate <=> Diphosphate + Adenylyl sulfate (R00529, EC 2.7.7.4). Catalysed by sulfate adenylyltransferase: sat (K2M58_09065).
(2) Adenylyl sulfate => 3'-Phosphoadenylyl sulfate. Reaction R00509. No gene is listed for this step.
(3) 3'-Phosphoadenylyl sulfate => Sulfite. Thioredoxin + 3'-Phosphoadenylyl sulfate <=> Thioredoxin disulfide + Sulfite + Adenosine 3',5'-bisphosphate (R02021, EC 1.8.4.8). Catalysed by phosphoadenosine phosphosulfate reductase: K2M58_09070.
(4) Sulfite <=> Hydrogen sulfide. Hydrogen sulfide + 6 Oxidized ferredoxin + 3 H2O <=> Sulfite + 6 Reduced ferredoxin + 6 H+ (R00859, EC 1.8.7.1). Catalysed by sulfite reductase (ferredoxin): K2M58_09060.

Further reactions:
  Thiosulfate => Tetrathionate. 2 Thiosulfate + 2 Ferricytochrome c <=> Tetrathionate + 2 Ferrocytochrome c (R00029, EC 1.8.2.2). Catalysed by thiosulfate dehydrogenase: K2M58_06030, K2M58_08040.
  Thiosulfate => Sulfate. Thiosulfate + 5 H2O + 8 Ferricytochrome c <=> 2 Sulfate + 8 Ferrocytochrome c + 10 H+ (R10151). Catalysed by S-sulfosulfanyl-L-cysteine sulfohydrolase: K2M58_11365.
  3'-Phosphoadenylyl sulfate => Adenylyl sulfate. 3'-Phosphoadenylyl sulfate + H2O <=> Adenylyl sulfate + Orthophosphate (R00508, EC 3.1.3.7). Catalysed by bifunctional oligoribonuclease and PAP phosphatase NrnA: K2M58_04085.
  Hydrogen sulfide => Polysulfide. n Hydrogen sulfide + n Quinone <=> Polysulfide + n Hydroquinone (R10152, EC 1.8.5.4). Catalysed by sulfide:quinone oxidoreductase: K2M58_01825, K2M58_03495, K2M58_03510, K2M58_08140.
  Thiosulfate => Sulfite. Thiosulfate + Cyanide ion <=> Sulfite + Thiocyanate (R01931, EC 2.8.1.1). Catalysed by thiosulfate/3-mercaptopyruvate sulfurtransferase: K2M58_02045, K2M58_02300.
  L-Homoserine => O-Succinyl-L-homoserine. Succinyl-CoA + L-Homoserine <=> CoA + O-Succinyl-L-homoserine (R01777, EC 2.3.1.46). Catalysed by homoserine O-acetyltransferase/O-succinyltransferase: K2M58_03680.

Other genes on the map:
  K2M58_09090: sulfate ABC transporter substrate-binding protein [K23163]
  K2M58_09095: sulfate ABC transporter substrate-binding protein [K23163]
  cysT (K2M58_09085): sulfate ABC transporter permease subunit CysT [K02046]
  cysW (K2M58_09080): sulfate ABC transporter permease subunit CysW [K02047]
  K2M58_09075: ABC transporter ATP-binding protein [K02045; EC 7.3.2.3]
  K2M58_11715: ABC transporter substrate-binding protein [K15553]
  K2M58_11710: ABC transporter permease [K15554]
  K2M58_11705: ABC transporter ATP-binding protein [K15555; EC 7.6.2.14]

Modules complete in this genome:
  Cysteine biosynthesis, serine => cysteine (M00021)
